Pathway: Vibrio cholerae infection - Heterocephalus glaber (naked mole-rat)
KEGG pathway hgl05110
Organism: Heterocephalus glaber (naked mole-rat) (Eukaryotes > Animals > Mammals > Rodents)
Derived from the reference map by orthology, which does not show that the pathway is active here.
Class: Human Diseases > Infectious disease: bacterial

Interactions and regulation (reference wiring, genes placed by orthology):
  Key: -> activation, -| inhibition, => induced expression, =| repressed expression, --- binding, -+- dissociation, ..> indirect effect, -/- lost interaction, ... state change.
  Atp6v1a group (Atp6v1a, Atp6v1b2, Atp6v1b1, Atp6v1c1, Atp6v1c2, Atp6v1d, Atp6v1e1, Atp6v1e2, Atp6v1f, Atp6v1g3, Atp6v1g2, Atp6v1g1, Atp6v0e2, Atp6v0e1, Atp6v0a2, Atp6v0a1, Atp6v0a4, Tcirg1, Atp6v0d2, Atp6v0d1, Atp6v1h, Atp6ap1, Atp6v0c, Atp6v0b, 101700782 [ATPeV0C]) -> H+ (phosphorylation)
  Ero1a -> Pdia4
  Gnas/101705689 [GNAS] -> Adcy3/Adcy9
  Kcnq1 -> Potassium cation (phosphorylation)
  Kcnq1 -> Prkaca/Prkacb; Slc12a2; Adcy3/Adcy9 (phosphorylation) via 3',5'-Cyclic AMP
  Prkaca/Prkacb -> Adcy3/Adcy9 (phosphorylation) via 3',5'-Cyclic AMP
  Prkaca/Prkacb -> Cftr (phosphorylation)
  Cftr -> Cl- (phosphorylation)
  Slc12a2 -> Potassium cation; Sodium cation; Cl- (phosphorylation)
  Slc12a2 -> Prkaca/Prkacb; Adcy3/Adcy9 (phosphorylation) via 3',5'-Cyclic AMP
  Prkca -> Plcg1/Plcg2 (phosphorylation) via Diacylglycerol
  Prkca -> Actg1/Actb (phosphorylation)

Genes:
  Plcg1 (101705192): phospholipase C gamma 1 [K01116; EC 3.1.4.11]
  Atp6v1h (101710987): ATPase H+ transporting V1 subunit H [K02144]
  Atp6v1a (101717344): ATPase H+ transporting V1 subunit A [K02145; EC 7.1.2.2]
  Atp6v0d2 (101696829): ATPase H+ transporting V0 subunit d2 [K02146]
  Atp6v0d1 (101711869): ATPase H+ transporting V0 subunit d1 [K02146]
  Atp6v1b2 (101704199): ATPase H+ transporting V1 subunit B2 [K02147]
  Atp6v1b1 (101720999): ATPase H+ transporting V1 subunit B1 [K02147]
  Atp6v1c1 (101721955): ATPase H+ transporting V1 subunit C1 [K02148]
  Atp6v1c2 (101726403): ATPase H+ transporting V1 subunit C2 [K02148]
  Atp6v1d (101723759): ATPase H+ transporting V1 subunit D [K02149]
  Atp6v1e1 (101713169): ATPase H+ transporting V1 subunit E1 [K02150]
  Atp6v1e2 (101715155): ATPase H+ transporting V1 subunit E2 [K02150]
  Atp6v1f (101714218): ATPase H+ transporting V1 subunit F [K02151]
  Atp6v1g3 (101710875): ATPase H+ transporting V1 subunit G3 [K02152]
  Atp6v1g2 (101720978): ATPase H+ transporting V1 subunit G2 [K02152]
  Atp6v1g1 (101722194): ATPase H+ transporting V1 subunit G1 [K02152]
  Atp6v0e2 (101723774): ATPase H+ transporting V0 subunit e2 [K02153]
  Atp6v0e1 (101726308): ATPase H+ transporting V0 subunit e1 [K02153]
  Atp6v0a2 (101700877): ATPase H+ transporting V0 subunit a2 [K02154]
  Atp6v0a1 (101718747): ATPase H+ transporting V0 subunit a1 [K02154]
  Atp6v0a4 (101719254): ATPase H+ transporting V0 subunit a4 [K02154]
  Tcirg1 (101720677): T-cell immune regulator 1, ATPase H+ transporting V0 subunit a3 [K02154]
  101700782: V-type proton ATPase 16 kDa proteolipid subunit-like [K02155]
  Atp6v0c (101709243): ATPase H+ transporting V0 subunit c [K02155]
  Prkca (101716044): protein kinase C alpha [K02677; EC 2.7.11.13]
  Atp6v0b (101718458): ATPase H+ transporting V0 subunit b [K03661]
  Atp6ap1 (101705200): ATPase H+ transporting accessory protein 1 [K03662]
  Prkaca (101707235): protein kinase cAMP-activated catalytic subunit alpha [K04345; EC 2.7.11.11]
  Prkacb (101721558): protein kinase cAMP-activated catalytic subunit beta [K04345; EC 2.7.11.11]
  101705689: guanine nucleotide-binding protein G(s) subunit alpha isoforms short [K04632]
  Gnas (101716905): GNAS complex locus [K04632]
  Kcnq1 (101725681): potassium voltage-gated channel KQT-like subfamily member 1 [K04926]
  Cftr (101709472): cystic fibrosis transmembrane conductance regulator [K05031; EC 5.6.1.6]
  Actg1 (101702483): actin gamma 1 [K05692]
  Actb (101717255): actin beta [K05692]
  Tjp1 (101696637): tight junction protein 1 [K05701]
  Plcg2 (101715321): phospholipase C gamma 2 [K05859; EC 3.1.4.11]
  Tjp2 (101722709): tight junction protein 2 [K06098]
  Sec61g (101724375): Sec61 translocon gamma subunit [K07342]
  Arf1 (101716414): ADP ribosylation factor 1 [K07937]
  101723462: ADP-ribosylation factor 2 [K07937]
  Adcy3 (101713887): adenylate cyclase 3 [K08043; EC 4.6.1.1]
  Adcy9 (101714605): adenylate cyclase 9 [K08049; EC 4.6.1.1]
  Sec61b (101717405): Sec61 translocon beta subunit [K09481]
  Pdia4 (101702370): protein disulfide isomerase family A member 4 [K09582; EC 5.3.4.1]
  Kdelr1 (101696486): KDEL endoplasmic reticulum protein retention receptor 1 [K10949]
  Kdelr2 (101701913): KDEL endoplasmic reticulum protein retention receptor 2 [K10949]
  Kdelr3 (101706113): KDEL endoplasmic reticulum protein retention receptor 3 [K10949]
  Ero1a (101716653): endoplasmic reticulum oxidoreductase 1 alpha [K10950; EC 1.8.4.-]
  Slc12a2 (101705564): solute carrier family 12 member 2 [K10951]
  Sec61a1 (101711449): Sec61 translocon alpha 1 subunit [K10956]
  Sec61a2 (101724032): Sec61 translocon alpha 2 subunit [K10956]
